Organism: Physcomitrium patens
Source: MapMan bin assignment (MapMan store resource 542)

Genes assigned to this bin (1):
- pp3c2_4660v3.1

MapMan bin: RNA processing > RNA export > TREX/THO ribonucleoparticle (RNP) trafficking complex > THO subcomplex > component THOC1/HPR1
Identifier: 16.3.2.1.1
Parent bin: RNA processing > RNA export > TREX/THO ribonucleoparticle (RNP) trafficking complex > THO subcomplex
